Protein biosynthesis > ribosome biogenesis > large ribosomal subunit (LSU) > LSU proteome > component RPL12
Hordeum vulgare, MapMan bin assignment (PLAZA 5.0)

Identifier: 17.1.2.1.12
Parent bin: Protein biosynthesis > ribosome biogenesis > large ribosomal subunit (LSU) > LSU proteome

Genes assigned to this bin (2):
- Horvu_MOREX_2H01G629900
- Horvu_MOREX_6H01G410200
